Organism: Lupinus albus
Source: MapMan bin assignment (PLAZA 5.0)

Phosphate synthase (1):
Lalb_Chr17g0345001

Bifunctional kinase and diphosphorylase (1):
Lalb_Chr20g0123601

Monophosphate phosphatase (1):
Lalb_Chr02g0148991

MapMan bin: Coenzyme metabolism > thiamine pyrophosphate biosynthesis > hydroxymethylpyrimidine diphosphate biosynthesis
Identifier: 7.2.1
Parent bin: Coenzyme metabolism > thiamine pyrophosphate biosynthesis
Child terms with annotated genes: Coenzyme metabolism > thiamine pyrophosphate biosynthesis > hydroxymethylpyrimidine diphosphate biosynthesis > hydroxymethylpyrimidine phosphate synthase (ThiC) (1); Coenzyme metabolism > thiamine pyrophosphate biosynthesis > hydroxymethylpyrimidine diphosphate biosynthesis > bifunctional hydroxymethylpyrimidine kinase and thiamine-phosphate diphosphorylase (Th1) (1); Coenzyme metabolism > thiamine pyrophosphate biosynthesis > hydroxymethylpyrimidine diphosphate biosynthesis > thiamine monophosphate phosphatase (Th2) (1)
